UDP-N-acetyl-alpha-D-glucosamine biosynthesis in Orthonyx spaldingii

Class: Nucleotide-sugar biosynthesis. Proteins placed by automatic annotation (unreviewed entries).

Sub-pathway: N-acetyl-alpha-D-glucosamine 1-phosphate from alpha-D-glucosamine 6-phosphate (route I)
Step 1 of 2: glucosamine-phosphate N-acetyltransferase (EC 2.3.1.4). Genes: Gnpnat1 (ORTSPA_R13515, A0A7K8GSZ4)
  D-glucosamine 6-phosphate + acetyl-CoA = N-acetyl-D-glucosamine 6-phosphate + CoA + H(+) [RHEA:10292]
Step 2 of 2: phosphoacetylglucosamine mutase (EC 5.4.2.3). Genes: Pgm3 (ORTSPA_R14989, A0A7K8GBI0)
  N-acetyl-alpha-D-glucosamine 1-phosphate = N-acetyl-D-glucosamine 6-phosphate [RHEA:23804]

Sub-pathway: alpha-D-glucosamine 6-phosphate from D-fructose 6-phosphate
Step 1 of 1: glutamine--fructose-6-phosphate transaminase (isomerizing) (EC 2.6.1.16). Genes: Gfpt2 (ORTSPA_R09090, A0A7K8G5V2), Gfpt1 (ORTSPA_R06683, A0A7K8GQ47)
  D-fructose 6-phosphate + L-glutamine = D-glucosamine 6-phosphate + L-glutamate [RHEA:13237]
